One subsystem of EMBL GEMs Lysobacter antibioticus ATCC 29479, a genome-scale metabolic model of Lysobacter antibioticus ATCC 29479: 21 reactions and 25 genes.
The model file names no subsystems; reactions are grouped by the subsystem or pathway that their identifiers have in BiGG, VMH, KEGG or MetaCyc, so a group may be only a fragment of its pathway.

reaction | equation | compartment | EC | gene rule | PMID
Adenylosuccinate synthase | L-Aspartate + GTP + IMP -> N6-(1,2-Dicarboxyethyl)-AMP + GDP + 2 H+ + Phosphate | cytosol | 6.3.4.4 | WP_031374330.1 | -
Adenylsuccinate lyase | N6-(1,2-Dicarboxyethyl)-AMP <-> AMP + Fumarate | cytosol | 4.3.2.2 | WP_057917881.1 | -
Adenylosuccinate lyase | (S)-2-[5-Amino-1-(5-phospho-D-ribosyl)imidazole-4-carboxamido]succinate <-> 5-Amino-1-(5-Phospho-D-ribosyl)imidazole-4-carboxamide + Fumarate | cytosol | 4.3.2.2 | WP_057917881.1 | -
Phosphoribosylaminoimidazolecarboxamide formyltransferase | 10-Formyltetrahydrofolate + 5-Amino-1-(5-Phospho-D-ribosyl)imidazole-4-carboxamide <-> 5-Formamido-1-(5-phospho-D-ribosyl)imidazole-4-carboxamide + 5,6,7,8-Tetrahydrofolate | cytosol | 2.1.2.3 | WP_057971483.1 | -
IMP cyclohydrolase | H2O + IMP <-> 5-Formamido-1-(5-phospho-D-ribosyl)imidazole-4-carboxamide | cytosol | 3.5.4.10 | WP_057971483.1 | -
Phosphoribosylglycinamide formyltransferase | 10-Formyltetrahydrofolate + N1-(5-Phospho-D-ribosyl)glycinamide <-> N2-Formyl-N1-(5-phospho-D-ribosyl)glycinamide + H+ + 5,6,7,8-Tetrahydrofolate | cytosol | 2.1.2.2 | WP_057970740.1 | -
Phosphoribosylformylglycinamidine synthase | ATP + N2-Formyl-N1-(5-phospho-D-ribosyl)glycinamide + L-Glutamine + H2O -> ADP + 2-(Formamido)-N1-(5-phospho-D-ribosyl)acetamidine + L-Glutamate + H+ + Phosphate | cytosol | 6.3.5.3 | WP_057972522.1 | -
Phosphoribosylaminoimidazole synthase | ATP + 2-(Formamido)-N1-(5-phospho-D-ribosyl)acetamidine -> ADP + 5-amino-1-(5-phospho-D-ribosyl)imidazole + 2 H+ + Phosphate | cytosol | 6.3.3.1 | WP_057973044.1 | -
Aspartate carbamoyltransferase | L-Aspartate + Carbamoyl phosphate -> N-Carbamoyl-L-aspartate + H+ + Phosphate | cytosol | 2.1.3.2 | WP_057970749.1 | -
Dihydroorotase | (S)-Dihydroorotate + H2O <-> N-Carbamoyl-L-aspartate + H+ | cytosol | 3.5.2.3 | WP_057971638.1 or WP_057971834.1 or WP_057971979.1 or WP_057972797.1 or WP_082638661.1 | -
CTP synthase (glutamine) | ATP + L-Glutamine + H2O + UTP -> ADP + CTP + L-Glutamate + 2 H+ + Phosphate | cytosol | 6.3.4.2 | WP_057970828.1 | -
Dihydoorotic acid dehydrogenase  irreversible | (S)-Dihydroorotate + O2 -> Hydrogen peroxide + Orotate | cytosol | 1.3.99.11 | WP_057918572.1 | -
Orotate phosphoribosyltransferase | Orotidine 5'-phosphate + Diphosphate <-> Orotate + 5-Phospho-alpha-D-ribose 1-diphosphate | cytosol | 2.4.2.10 | WP_057972597.1 | -
Glutamine phosphoribosyldiphosphate amidotransferase | L-Glutamine + H2O + 5-Phospho-alpha-D-ribose 1-diphosphate -> L-Glutamate + Diphosphate + 5-Phospho-beta-D-ribosylamine | cytosol | 2.4.2.14 | WP_057918849.1 | -
Phosphoribosylglycinamide synthase | ATP + Glycine + 5-Phospho-beta-D-ribosylamine <-> ADP + N1-(5-Phospho-D-ribosyl)glycinamide + H+ + Phosphate | cytosol | 6.3.4.13 | WP_057919167.1 | -
GAR transformylase-T | ATP + Formate + N1-(5-Phospho-D-ribosyl)glycinamide -> ADP + N2-Formyl-N1-(5-phospho-D-ribosyl)glycinamide + H+ + Phosphate | cytosol | 2.1.2.- | WP_057972328.1 | -
IMP dehydrogenase | H2O + IMP + NAD+ -> H+ + NADH + Xanthosine 5'-phosphate | cytosol | 1.1.1.205 | WP_031370694.1 or WP_057919955.1 | -
GMP synthase | ATP + Ammonium + Xanthosine 5'-phosphate -> AMP + GMP + 2 H+ + Diphosphate | cytosol | 6.3.5.2 | WP_082638332.1 | -
GMP synthase | ATP + L-Glutamine + H2O + Xanthosine 5'-phosphate -> AMP + L-Glutamate + GMP + 2 H+ + Diphosphate | cytosol | 6.3.5.2 | WP_057917783.1 or WP_082638300.1 or WP_082638332.1 | -
Orotidine-5'-phosphate decarboxylase | H+ + Orotidine 5'-phosphate -> CO2 + UMP | cytosol | 4.1.1.23 | WP_057972514.1 | -
Phosphoribosylaminoimidazolesuccinocarboxamide synthase | 5-amino-1-(5-phospho-D-ribosyl)imidazole-4-carboxylate + L-Aspartate + ATP -> (S)-2-[5-Amino-1-(5-phospho-D-ribosyl)imidazole-4-carboxamido]succinate + ADP + H+ + Phosphate | cytosol | 6.3.2.6 | WP_057916832.1 | -

Subsystem: Purine and Pyrimidine Biosynthesis